DUMP biosynthesis in Scardovia wiggsiae F0424

Class: Pyrimidine metabolism. Proteins placed by automatic annotation (unreviewed entries).

Sub-pathway: dUMP from dCTP
Step 1 of 1: dCTP deaminase (dUMP-forming) (EC 3.5.4.30). Genes: dcd (HMPREF9156_00770, J0D4J5)
  dCTP + 2 H2O = dUMP + NH4(+) + diphosphate [RHEA:19205]

Sub-pathway: dUMP from dCTP (dUTP route)
Step 2 of 2: dUTP diphosphatase (EC 3.6.1.23). Genes: dut (HMPREF9156_00133, J0X0H9)
  dUTP + H2O = dUMP + diphosphate + H(+) [RHEA:10248]
